Organism: Cryobacterium tagatosivorans. Proteins placed by automatic annotation (unreviewed entries).

Sub-pathway: L-glutamate 5-semialdehyde from L-glutamate
Step 1 of 2: glutamate 5-kinase (EC 2.7.2.11). Genes: proB (E3O23_17520, A0A4R8U9Y2), proB (E3O23_17525, A0A4R8UCD9)
  L-glutamate + ATP = L-glutamyl 5-phosphate + ADP [RHEA:14877]
Step 2 of 2: glutamate-5-semialdehyde dehydrogenase (EC 1.2.1.41). Genes: proA (E3O23_17530, A0A4R8U9Y4)
  L-glutamate 5-semialdehyde + phosphate + NADP(+) = L-glutamyl 5-phosphate + NADPH + H(+) [RHEA:19541]

Sub-pathway: L-proline from L-glutamate 5-semialdehyde
Step 1 of 1: pyrroline-5-carboxylate reductase (EC 1.5.1.2). Genes: proC (E3O23_00190, A0A4R8UJB7)
  L-proline + NADP(+) = (S)-1-pyrroline-5-carboxylate + NADPH + 2 H(+) [RHEA:14109]
  L-proline + NAD(+) = (S)-1-pyrroline-5-carboxylate + NADH + 2 H(+) [RHEA:14105]

Not placed at a step:
Other members. Genes: rocD (E3O23_11160, A0A4R8UF75)

Pathway: L-proline biosynthesis (amino-acid biosynthesis) in Cryobacterium tagatosivorans.
